Protein lipoylation via endogenous pathway in Raphanus sativus

Class: Protein modification. Proteins placed by automatic annotation (unreviewed entries).

Sub-pathway: protein N(6)-(lipoyl)lysine from octanoyl-[acyl-carrier-protein]
Step 1 of 2: lipoyl(octanoyl) transferase (EC 2.3.1.181). Genes: LOC108840193 (A0A6J0M961)
  octanoyl-[ACP] + L-lysyl-[protein] = N(6)-octanoyl-L-lysyl-[protein] + holo-[ACP] + H(+) [RHEA:17665]
Step 2 of 2: lipoyl synthase (EC 2.8.1.8). Genes: LOC108813189 (A0A6J0JZQ6), LOC108821906 (A0A6J0KTI6)
  [[Fe-S] cluster scaffold protein carrying a second [4Fe-4S](2+) cluster] + N(6)-octanoyl-L-lysyl-[protein] + 2 oxidized [2Fe-2S]-[ferredoxin] + 2 S-adenosyl-L-methionine + 4 H(+) = [[Fe-S] cluster scaffold protein] + N(6)-[(R)-dihydrolipoyl]-L-lysyl-[protein] + 4 Fe(3+) + 2 hydrogen sulfide + 2 5'-deoxyadenosine + 2 L-methionine + 2 reduced [2Fe-2S]-[ferredoxin] [RHEA:16585]

Not placed at a step:
Other members. Genes: LOC108807778 (A0A6J0JIR5), LOC108820989 (A0A6J0KPL4)
